DTTP biosynthesis in Helicocarpus griseus UAMH5409

Class: Pyrimidine metabolism. Proteins placed by automatic annotation (unreviewed entries).

Member: thymidylate synthase (EC 2.1.1.45). Genes: AJ79_04658 (A0A2B7XSW2)
  dUMP + (6R)-5,10-methylene-5,6,7,8-tetrahydrofolate = 7,8-dihydrofolate + dTMP [RHEA:12104]
